# Arginine and proline metabolism - Enterococcus faecium Aus0085
KEGG pathway efau00330
Organism: Enterococcus faecium Aus0085 (Prokaryotes > Bacteria > Bacilli > Enterococcus)
Projected from a reference pathway through KEGG orthologs, so not all of it need apply to this organism.
Class: Metabolism > Amino acid metabolism

Proline biosynthesis, glutamate => proline (module M00015, complete in this genome):
1) L-Glutamate => L-Glutamyl 5-phosphate. ATP + L-Glutamate <=> ADP + L-Glutamyl 5-phosphate (R00239, EC 2.7.2.11). Catalysed by glutamate 5-kinase: proB (EFAU085_02747).
2) L-Glutamyl 5-phosphate => L-Glutamate 5-semialdehyde. L-Glutamate 5-semialdehyde + Orthophosphate + NADP+ <=> L-Glutamyl 5-phosphate + NADPH + H+ (R03313, EC 1.2.1.41). Catalysed by glutamate-5-semialdehyde dehydrogenase: proA (EFAU085_02748).
3) L-Glutamate 5-semialdehyde <=> (S)-1-Pyrroline-5-carboxylate. L-Glutamate 5-semialdehyde <=> (S)-1-Pyrroline-5-carboxylate + H2O (R03314). Non-enzymatic.
4) (S)-1-Pyrroline-5-carboxylate <=> L-Proline. L-Proline + NADP+ <=> (S)-1-Pyrroline-5-carboxylate + NADPH + H+ (R01251, EC 1.5.1.2). Catalysed by pyrroline-5-carboxylate reductase: EFAU085_02725.

Further reactions:
(S)-1-Pyrroline-5-carboxylate <=> L-Proline. L-Proline + NAD+ <=> (S)-1-Pyrroline-5-carboxylate + NADH + H+ (R01248, EC 1.5.1.2). Catalysed by pyrroline-5-carboxylate reductase: EFAU085_02725.
4-Guanidinobutanamide => 4-Guanidinobutanoate. 4-Guanidinobutanamide + H2O <=> 4-Guanidinobutanoate + Ammonia (R03180, EC 3.5.1.4). Catalysed by amidase: EFAU085_01452.
N-Methylhydantoin <=> N-Carbamoylsarcosine. ATP + N-Methylhydantoin + 2 H2O <=> ADP + Orthophosphate + N-Carbamoylsarcosine (R03187, EC 3.5.2.14). Catalysed by N-methylhydantoinase A: EFAU085_00226.
L-1-Pyrroline-3-hydroxy-5-carboxylate => Hydroxyproline. Hydroxyproline + NAD+ <=> L-1-Pyrroline-3-hydroxy-5-carboxylate + NADH + H+ (R03291, EC 1.5.1.2). Catalysed by pyrroline-5-carboxylate reductase: EFAU085_02725.
L-1-Pyrroline-3-hydroxy-5-carboxylate => Hydroxyproline. Hydroxyproline + NADP+ <=> L-1-Pyrroline-3-hydroxy-5-carboxylate + NADPH + H+ (R03293, EC 1.5.1.2). Catalysed by pyrroline-5-carboxylate reductase: EFAU085_02725.

Modules complete in this genome:
Proline biosynthesis, glutamate => proline (M00015)
